# Starch and sucrose metabolism - Oenococcus alcoholitolerans
KEGG pathway oao00500
Organism: Oenococcus alcoholitolerans (Prokaryotes > Bacteria > Bacilli > Oenococcus)
Projected from a reference pathway through KEGG orthologs, so not all of it need apply to this organism.
Only part of this genome's gene assignments is listed here.
Class: Metabolism > Carbohydrate metabolism

[Reactions]
- D-Fructose => D-Fructose 6-phosphate. ATP + D-Fructose <=> ADP + D-Fructose 6-phosphate (R00760, EC 2.7.1.4). Catalysed by fructokinase: scrK (ACKP2L_01155).
